Legionella pneumophila LEG1091

Carbohydrate-active enzymes of this genome, by CAZy family (locus or protein name [GenBank protein]).
Taxonomy ID: 446
Lineage: cellular organisms; Bacteria; Pseudomonadati; Pseudomonadota; Gammaproteobacteria; Legionellales; Legionellaceae; Legionella
Glycoside Hydrolases (GH) in 22 proteins; GlycosylTransferases (GT) in 22 proteins; Carbohydrate Esterases (CE) in 3 proteins; Auxiliary Activitys (AA) in 1 proteins; Carbohydrate-Binding Modules (CBM) in 6 proteins

GH3 (2): V4Q93_07215 [XBZ42868.1]; V4Q93_02475 [XBZ41980.1]
GH5 (1): V4Q93_11720 [XBZ40637.1]
GH13 (3): V4Q93_06030 [XBZ42645.1]; V4Q93_06020 [XBZ42643.1]; V4Q93_00930 [XBZ41690.1]
GH15 (1): V4Q93_05305 (LegY) [XBZ42510.1]
GH18 (2): V4Q93_02090 [XBZ41907.1]; V4Q93_04350 [XBZ42337.1]
GH23 (1): V4Q93_14100 [XBZ41088.1]
GH23+CBM50+CBM50 (1): V4Q93_02120 [XBZ41912.1]
GH23+CBM50+CBM50+CBM50 (1): V4Q93_02805 [XBZ42043.1]
GH37 (1): V4Q93_15255 [XBZ41306.1]
GH73 (1): V4Q93_02675 [XBZ42020.1]
GH102 (2): V4Q93_01020 [XBZ41706.1]; V4Q93_11365 [XBZ40570.1]
GH103 (2): V4Q93_15300 (MltB) [XBZ43173.1]; V4Q93_08000 [XBZ43017.1]
GHnc (4): V4Q93_02935 (LegT) [XBZ42069.1]; V4Q93_03350 [XBZ42149.1]; V4Q93_08100 [XBZ43036.1]; V4Q93_10005 [XBZ40319.1]
GT2 (5): V4Q93_14790 [XBZ41221.1]; V4Q93_06890 [XBZ42806.1]; V4Q93_00675 [XBZ41640.1]; V4Q93_14795 [XBZ41222.1]; V4Q93_03330 [XBZ42145.1]
GT4 (4): V4Q93_07880 [XBZ42994.1]; V4Q93_13285 [XBZ40934.1]; V4Q93_08150 [XBZ43045.1]; V4Q93_08160 [XBZ43047.1]
GT9 (1): V4Q93_01720 [XBZ41838.1]
GT19 (2): V4Q93_08130 (LpxB) [XBZ43127.1]; V4Q93_03150 (LpxB) [XBZ42110.1]
GT28 (1): V4Q93_14930 [XBZ41247.1]
GT30 (1): V4Q93_14230 (WaaA) [XBZ41113.1]
GT32 (1): V4Q93_11435 (SetA) [XBZ43148.1]
GT51 (2): V4Q93_07415 [XBZ42908.1]; V4Q93_13450 (PbpC) [XBZ40967.1]
GT88 (2): V4Q93_03135 [XBZ42107.1]; V4Q93_03745 (Lgt3) [XBZ42225.1]
GT119 (2): V4Q93_01315 (FtsW) [XBZ41760.1]; V4Q93_03165 (RodA) [XBZ42113.1]
GT121 (1): V4Q93_06895 [XBZ42807.1]
CE4 (1): V4Q93_13310 [XBZ40939.1]
CE11 (1): V4Q93_01280 (LpxC) [XBZ41753.1]
CEnc (1): V4Q93_14215 [XBZ41110.1]
AA10+CBM73 (1): V4Q93_08855 [XBZ40100.1]
CBM50 (3): V4Q93_01740 [XBZ41842.1]; V4Q93_02750 [XBZ42033.1]; V4Q93_01215 [XBZ41740.1]